Organism: Setaria italica
Source: MapMan bin assignment (PLAZA 5.0)

Genes assigned to this bin (1):
- Seita.9G034300

MapMan bin: Protein homeostasis > ubiquitin-proteasome system > ubiquitin-fold protein conjugation > RUB/NEDD8 conjugation (neddylation) > RUB activating E1 heterodimer > small component AXR1/AXL
Identifier: 19.2.2.3.2.2
Parent bin: Protein homeostasis > ubiquitin-proteasome system > ubiquitin-fold protein conjugation > RUB/NEDD8 conjugation (neddylation) > RUB activating E1 heterodimer
